EMBL GEMs Mycobacterium moriokaense CIP105393: Fatty Acid Metabolism
Organism: Mycobacterium moriokaense CIP105393
11 reactions and 8 genes.
The model file names no subsystems; reactions are grouped by the subsystem or pathway that their identifiers have in BiGG, VMH, KEGG or MetaCyc, so a group may be only a fragment of its pathway.

1. Palmitoyl CoA desaturase  n C160CoA   n C161CoA, EC 1.14.19.1
   H+ + NADPH + O2 + Palmitoyl-CoA (n-C16:0CoA) => 2 H2O + Hexadecenoyl-CoA (n-C16:1CoA) + NADP+  (cytosol)
   Genes: WP_083154251.1

2. Stearoyl CoA desaturase  n C180CoA   n C181CoA, EC 1.14.19.1
   H+ + NADPH + O2 + Stearoyl-CoA (n-C18:0CoA) => 2 H2O + NADP+ + Octadecenoyl-CoA (n-C18:1CoA)  (cytosol)
   Genes: WP_083153714.1 or WP_083157445.1

3. Fatty acid oxidation (tetradecanoate)
   ATP + 7 CoA + 6 FAD + 6 H2O + 6 NAD+ + Tetradecanoate (n-C14:0) => 7 Acetyl-CoA + AMP + 6 FADH2 + 6 H+ + 6 NADH + Diphosphate  (cytosol)
   Genes: WP_083150633.1 and WP_083154467.1 and WP_083157821.1 and WP_083157823.1

4. FAO10
   ATP + 9 CoA + 7 FAD + 8 H2O + 8 NAD+ + Octadecenoate (n-C18:1) => 9 Acetyl-CoA + AMP + 7 FADH2 + 8 H+ + 8 NADH + Diphosphate  (cytosol)
   Genes: WP_083150633.1 and WP_083154467.1 and WP_083157821.1 and WP_083157823.1

5. FAO11
   ATP + 8 CoA + 6 FAD + 7 H2O + Hexadecenoate (n-C16:1) + 7 NAD+ => 8 Acetyl-CoA + AMP + 6 FADH2 + 7 H+ + 7 NADH + Diphosphate  (cytosol)
   Genes: WP_083150633.1 and WP_083154467.1 and WP_083157821.1 and WP_083157823.1

6. Fatty acid oxidation (n-C16:0)
   ATP + 8 CoA + 7 FAD + 7 H2O + Hexadecanoate (n-C16:0) + 7 NAD+ => 8 Acetyl-CoA + AMP + 7 FADH2 + 7 H+ + 7 NADH + Diphosphate  (cytosol)
   Genes: WP_083150633.1 and WP_083154467.1 and WP_083157821.1 and WP_083157823.1

7. Fatty acid oxidation (octadecanoate)
   ATP + 9 CoA + 8 FAD + 8 H2O + 8 NAD+ + Octadecanoate (n-C18:0) => 9 Acetyl-CoA + AMP + 8 FADH2 + 8 H+ + 8 NADH + Diphosphate  (cytosol)
   Genes: WP_083150633.1 and WP_083154467.1 and WP_083157821.1 and WP_083157823.1

8. Fatty acid synthase  n C120, EC 2.3.1.85
   Decanoate (n-C10:0) + 3 H+ + Malonyl-CoA + 2 NADPH => CO2 + CoA + Dodecanoate (n-C12:0) + H2O + 2 NADP+  (cytosol)

9. FAS200
   3 H+ + Malonyl-CoA + 2 NADPH + Octadecanoate (n-C18:0) => CO2 + CoA + H2O + 2 NADP+ + Arachidic acid  (cytosol)

10. Malonyl-CoA Decarboxylase cytoplasmic, EC 4.1.1.9
   H+ + Malonyl-CoA => Acetyl-CoA + CO2  (cytosol)
   Genes: WP_083157063.1

11. PLCD
   H2O + Phosphatidyl 1D myo inositol => 1,2-Diacyl-sn-glycerol (dihexadecanoyl, n-C16:0) + H+ + 1D-myo-Inositol 1-phosphate  (cytosol)

Genes: WP_083154251.1, WP_083153714.1, WP_083157445.1, WP_083150633.1, WP_083154467.1, WP_083157821.1, WP_083157823.1, WP_083157063.1